DTTP biosynthesis in Galbibacter orientalis DSM 19592

Class: Pyrimidine metabolism. Proteins placed by automatic annotation (unreviewed entries).

Member: thymidylate synthase (EC 2.1.1.45). Genes: thyA (JoomaDRAFT_1967, I3C5S2)
  dUMP + (6R)-5,10-methylene-5,6,7,8-tetrahydrofolate = 7,8-dihydrofolate + dTMP [RHEA:12104]
